A KEGG organism pathway
Organism: Centruroides vittatus (striped bark scorpion) (Eukaryotes > Animals > other Arthropods > Chelicerates)
Genes are placed on KEGG's reference pathway by orthology. The organism may not use every step.
Only part of this genome's gene assignments is listed here.

[Reaction sequence 1 (genes listed for only part of it)]
1. Propanoyl-CoA <=> Propenoyl-CoA. Electron-transferring flavoprotein + Propanoyl-CoA <=> Reduced electron-transferring flavoprotein + Propenoyl-CoA (R04432, EC 1.3.8.1). Catalysed by butyryl-CoA dehydrogenase: Arc42 (136981001). Alternatively: Propanoyl-CoA + Oxygen <=> Propenoyl-CoA + Hydrogen peroxide (R12356, EC 1.3.3.6). Catalysed by acyl-CoA oxidase: 136974189.
2. Propenoyl-CoA <=> 3-Hydroxypropionyl-CoA. 3-Hydroxypropionyl-CoA <=> Propenoyl-CoA + H2O (R03045, EC 4.2.1.17). Catalysed by enoyl-CoA hydratase: 136988902; enoyl-CoA hydratase / long-chain 3-hydroxyacyl-CoA dehydrogenase: Mtpalpha (136970415).
3. 3-Hydroxypropionyl-CoA <=> 3-Hydroxypropanoate. 3-Hydroxypropanoate + CoA <=> 3-Hydroxypropionyl-CoA + H2O (R03158, EC 3.1.2.4). Catalysed by 3-hydroxyisobutyryl-CoA hydrolase: Hibch (136973729).
4. 3-Hydroxypropanoate <=> 3-Oxopropanoate. Reaction R01608.
5. 3-Oxopropanoate => Acetyl-CoA. 3-Oxopropanoate + CoA + NAD+ <=> Acetyl-CoA + CO2 + NADH + H+ (R00705, EC 1.2.1.18, 1.2.1.27). Catalysed by malonate-semialdehyde dehydrogenase (acetylating) / methylmalonate-semialdehyde dehydrogenase: 136975978. Alternatively: 3-Oxopropanoate + CoA + NADP+ <=> Acetyl-CoA + CO2 + NADPH + H+ (R00706, EC 1.2.1.18). Catalysed by malonate-semialdehyde dehydrogenase (acetylating) / methylmalonate-semialdehyde dehydrogenase: 136975978.

[Further reactions]
beta-Alanine <=> 3-Oxopropanoate. beta-Alanine + 2-Oxoglutarate <=> 3-Oxopropanoate + L-Glutamate (R00908, EC 2.6.1.19). Catalysed by 4-aminobutyrate aminotransferase / (S)-3-amino-2-methylpropionate transaminase: Gabat (136971773).
Carnosine => beta-Alanine + L-Histidine. Carnosine + H2O <=> beta-Alanine + L-Histidine (R01166, EC 3.4.13.18). Catalysed by cytosolic nonspecific dipeptidase: Cndp2 (136989878).
L-Aspartate => beta-Alanine. L-Aspartate <=> beta-Alanine + CO2 (R00489, EC 4.1.1.15). Catalysed by glutamate decarboxylase: Gad1 (136990178).
Malonyl-CoA => Acetyl-CoA. Malonyl-CoA <=> Acetyl-CoA + CO2 (R00233, EC 4.1.1.9). Catalysed by malonyl-CoA decarboxylase: 136986652.
5,6-Dihydrouracil <=> Uracil. 5,6-Dihydrouracil + NADP+ <=> Uracil + NADPH + H+ (R00978, EC 1.3.1.2). Catalysed by dihydropyrimidine dehydrogenase (NADP+): su(r) (136985297).
3-Ureidopropionate <=> beta-Alanine. 3-Ureidopropionate + H2O <=> beta-Alanine + CO2 + Ammonia (R00905, EC 3.5.1.6). Catalysed by beta-ureidopropionase: pyd3 (136969183).
3-Aminopropanal => beta-Alanine. 3-Aminopropanal + NAD+ + H2O <=> beta-Alanine + NADH + H+ (R00904, EC 1.2.1.3, 1.2.1.5). Catalysed by aldehyde dehydrogenase (NAD+): 136972287, Aldh (136979747); aldehyde dehydrogenase (NAD(P)+): 136989478; aldehyde dehydrogenase family 9 member A1: 136969160; aldehyde dehydrogenase family 7 member A1: Aldh7A1 (136983514).
4-Aminobutyraldehyde => 4-Aminobutanoate. 4-Aminobutyraldehyde + NAD+ + H2O <=> 4-Aminobutanoate + NADH + H+ (R02549, EC 1.2.1.3). Catalysed by aldehyde dehydrogenase (NAD+): 136972287, Aldh; aldehyde dehydrogenase family 9 member A1: 136969160; aldehyde dehydrogenase family 7 member A1: Aldh7A1.

Name of this pathway: beta-Alanine metabolism - Centruroides vittatus (striped bark scorpion)
KEGG pathway cvs00410
Class: Metabolism > Metabolism of other amino acids

[Modules complete in this genome]
Pyrimidine degradation, uracil => beta-alanine, thymine => 3-aminoisobutanoate (M00046)
